# Vancomycin resistance - Luteolibacter sp. LG18
KEGG pathway lui01502
Organism: Luteolibacter sp. LG18 (Prokaryotes > Bacteria > Verrucomicrobiota > Luteolibacter)
Derived from the reference map by orthology, which does not show that the pathway is active here.
Class: Human Diseases > Drug resistance: antimicrobial

[Genes]
ddl (llg_24720): D-alanine--D-alanine ligase [K01921; EC 6.3.2.4]
llg_20240: alanine racemase [K01775; EC 5.1.1.1]
murF (llg_04400): UDP-N-acetylmuramoyl-tripeptide--D-alanyl-D-alanine ligase [K01929; EC 6.3.2.10]
mraY (llg_04390): phospho-N-acetylmuramoyl-pentapeptide-transferase [K01000; EC 2.7.8.13]
murG (llg_24750): UDP-N-acetylglucosamine--N-acetylmuramyl-(pentapeptide) pyrophosphoryl-undecaprenol N-acetylglucosamine transferase [K02563; EC 2.4.1.227]
